One subsystem of EMBL GEMs Citreicella thiooxidans DSM 10146, a genome-scale metabolic model of Citreicella thiooxidans DSM 10146: 125 reactions and 106 genes (part 1 of 2).
The model file names no subsystems; reactions are grouped by the subsystem or pathway that their identifiers have in BiGG, VMH, KEGG or MetaCyc, so a group may be only a fragment of its pathway.

reaction | equation | compartment | EC | gene rule | PMID
2-Acyl-sn-glycero-3-phosphatidate (n-C18:1) transporter via facilitated diffusion (periplasm) | 2-octadec-11-enoyl-sn-glycerol 3-phosphate [periplasm] → 2-octadec-11-enoyl-sn-glycerol 3-phosphate [cytosol] | several | - | - | -
2-Acyl-sn-glycero-3-phosphoethanolamine (n-C14:0) transporter via facilitated diffusion (periplasm) | 2-Acyl-sn-glycero-3-phosphoethanolamine (n-C14:0) [periplasm] → 2-Acyl-sn-glycero-3-phosphoethanolamine (n-C14:0) [cytosol] | several | - | - | -
2-Acyl-sn-glycero-3-phosphoethanolamine (n-C14:1) transporter via facilitated diffusion (periplasm) | 2-Acyl-sn-glycero-3-phosphoethanolamine (n-C14:1) [periplasm] → 2-Acyl-sn-glycero-3-phosphoethanolamine (n-C14:1) [cytosol] | several | - | - | -
2-Acyl-sn-glycero-3-phosphoethanolamine (n-C16:0) transporter via facilitated diffusion (periplasm) | 2-Acyl-sn-glycero-3-phosphoethanolamine (n-C16:0) [periplasm] → 2-Acyl-sn-glycero-3-phosphoethanolamine (n-C16:0) [cytosol] | several | - | - | -
2-Acyl-sn-glycero-3-phosphoethanolamine (n-C16:1) transporter via facilitated diffusion (periplasm) | 2-Acyl-sn-glycero-3-phosphoethanolamine (n-C16:1) [periplasm] → 2-Acyl-sn-glycero-3-phosphoethanolamine (n-C16:1) [cytosol] | several | - | - | -
2-Acyl-sn-glycero-3-phosphoethanolamine (n-C18:0) transporter via facilitated diffusion (periplasm) | 2-Acyl-sn-glycero-3-phosphoethanolamine (n-C18:0) [periplasm] → 2-Acyl-sn-glycero-3-phosphoethanolamine (n-C18:0) [cytosol] | several | - | - | -
2-Acyl-sn-glycero-3-phosphoethanolamine (n-C18:1) transporter via facilitated diffusion (periplasm) | 2-Acyl-sn-glycero-3-phosphoethanolamine (n-C18:1) [periplasm] → 2-Acyl-sn-glycero-3-phosphoethanolamine (n-C18:1) [cytosol] | several | - | - | -
2-Acyl-sn-glycero-3-phosphoglycerol (n-C18:1) transporter via facilitated diffusion (periplasm) | 2-Acyl-sn-glycero-3-phosphoglycerol (n-C18:1) [periplasm] → 2-Acyl-sn-glycero-3-phosphoglycerol (n-C18:1) [cytosol] | several | - | - | -
2DHGLCNkt tpp | H+ [periplasm] + 2-Dehydro-D-gluconate [periplasm] → H+ [cytosol] + 2-Dehydro-D-gluconate [cytosol] | several | - | - | -
H+/Isovalerate symport (periplasm) | H+ [periplasm] + 3-Methylbutanoic acid [periplasm] → H+ [cytosol] + 3-Methylbutanoic acid [cytosol] | several | - | BLQ77_RS15555 [WP_008883558_1] | -
Na+/Isovalerate symport (periplasm) | Sodium [periplasm] + 3-Methylbutanoic acid [periplasm] → Sodium [cytosol] + 3-Methylbutanoic acid [cytosol] | several | - | BLQ77_RS15555 [WP_008883558_1] | -
4 hydroxyphenylacetate transport in via proton symport periplasm | H+ [periplasm] + 4-Hydroxyphenylacetate [periplasm] → H+ [cytosol] + 4-Hydroxyphenylacetate [cytosol] | several | - | BLQ77_RS13345 [WP_089959916_1] | -
Acetate reversible transport via proton symport (periplasm) | Acetate [periplasm] + H+ [periplasm] ⇌ Acetate [cytosol] + H+ [cytosol] | several | - | BLQ77_RS15555 [WP_008883558_1] | -
Na+/Acetate symport (periplasm) | Acetate [periplasm] + Sodium [periplasm] ⇌ Acetate [cytosol] + Sodium [cytosol] | several | - | BLQ77_RS15555 [WP_008883558_1] | -
Adenine transport via proton symport (reversible) (periplasm) | Adenine [periplasm] + H+ [periplasm] ⇌ Adenine [cytosol] + H+ [cytosol] | several | - | BLQ77_RS15050 [WP_089960661_1] | -
Adenosine transport in via proton symport (periplasm) | Adenosine [periplasm] + H+ [periplasm] ⇌ Adenosine [cytosol] + H+ [cytosol] | several | - | - | -
D-alanyl-D-alanine (DalaDala) transport via ABC system (periplasm) | ATP [cytosol] + H2O [cytosol] + D-Alanyl-D-alanine [periplasm] → ADP [cytosol] + D-Alanyl-D-alanine [cytosol] + H+ [cytosol] + Phosphate [cytosol] | several | - | (BLQ77_RS12480 [WP_008888178_1] and BLQ77_RS06210 [WP_089956751_1] and BLQ77_RS06220 [WP_089956759_1] and BLQ77_RS06780 [WP_089957056_1] and BLQ77_RS11885 [WP_089959298_1]) or (BLQ77_RS11890 [WP_008888257_1] and BLQ77_RS06205 [WP_089956747_1] and BLQ77_RS06220 [WP_089956759_1] and BLQ77_RS06780 [WP_089957056_1] and BLQ77_RS06785 [WP_089957060_1]) or (BLQ77_RS11890 [WP_008888257_1] and BLQ77_RS06220 [WP_089956759_1] and BLQ77_RS06780 [WP_089957056_1] and BLQ77_RS06785 [WP_089957060_1] and WP_089960315.1) or (BLQ77_RS06205 [WP_089956747_1] and BLQ77_RS06210 [WP_089956751_1] and BLQ77_RS06220 [WP_089956759_1] and BLQ77_RS06780 [WP_089957056_1] and BLQ77_RS06785 [WP_089957060_1]) or (BLQ77_RS06210 [WP_089956751_1] and BLQ77_RS06220 [WP_089956759_1] and BLQ77_RS11885 [WP_089959298_1] and WP_089964282.1 and BLQ77_RS27960 [WP_089964314_1]) | -
L-arabinose transport via proton antiport (periplasm) | L-Arabinose [cytosol] + H+ [periplasm] → H+ [cytosol] + L-Arabinose [periplasm] | several | - | BLQ77_RS27910 [WP_089964309_1] | -
Arsenite transporter via sodium antiport (periplasm) | Arsenite [cytosol] + Sodium [periplasm] → Sodium [cytosol] + Arsenite [periplasm] | several | - | arsB [WP_089953991_1] | -
L-aspartate transport via ABC system (periplasm) | ATP [cytosol] + H2O [cytosol] + L-Aspartate [periplasm] → ADP [cytosol] + L-Aspartate [cytosol] + H+ [cytosol] + Phosphate [cytosol] | several | 3.6.3.21 | BLQ77_RS02015 [WP_008884074_1] and BLQ77_RS02030 [WP_008885485_1] and BLQ77_RS02020 [WP_089954749_1] and BLQ77_RS02025 [WP_089954753_1] | -
L-aspartate transport in via proton symport (periplasm) | L-Aspartate [periplasm] + H+ [periplasm] → L-Aspartate [cytosol] + H+ [cytosol] | several | - | BLQ77_RS24155 [WP_008887291_1] | -
Butanesulfonate transport via ABC system (periplasm) | ATP [cytosol] + H2O [cytosol] + Butanesulfonate [periplasm] → ADP [cytosol] + Butanesulfonate [cytosol] + H+ [cytosol] + Phosphate [cytosol] | several | - | (BLQ77_RS12195 [WP_008888263_1] and BLQ77_RS10565 [WP_089958681_1] and BLQ77_RS10570 [WP_089958685_1]) or (BLQ77_RS10565 [WP_089958681_1] and BLQ77_RS10570 [WP_089958685_1] and BLQ77_RS10575 [WP_089958688_1]) | -
Butyrate transport via proton symport, reversible (periplasm) | Butyrate (n-C4:0) [periplasm] + H+ [periplasm] ⇌ Butyrate (n-C4:0) [cytosol] + H+ [cytosol] | several | - | BLQ77_RS15555 [WP_008883558_1] | -
Butyrate transport via sodium symport (periplasm) | Butyrate (n-C4:0) [periplasm] + Sodium [periplasm] → Butyrate (n-C4:0) [cytosol] + Sodium [cytosol] | several | - | BLQ77_RS15555 [WP_008883558_1] | -
Calcium transport via ABC system (periplasm) | ATP [cytosol] + H2O [cytosol] + Calcium [periplasm] → ADP [cytosol] + Calcium [cytosol] + H+ [cytosol] + Phosphate [cytosol] | several | 3.6.3.8 | BLQ77_RS25650 [WP_089963970_1] | -
Catechol transport via diffusion   periplasm | Catechol [periplasm] ⇌ Catechol [cytosol] | several | - | - | -
L-Cysteinylglycine (Cys-Gly) transport via ABC system (periplasm) | ATP [cytosol] + H2O [cytosol] + Cys-Gly [periplasm] → ADP [cytosol] + Cys-Gly [cytosol] + H+ [cytosol] + Phosphate [cytosol] | several | - | (BLQ77_RS12480 [WP_008888178_1] and BLQ77_RS06210 [WP_089956751_1] and BLQ77_RS06220 [WP_089956759_1] and BLQ77_RS06780 [WP_089957056_1] and BLQ77_RS11885 [WP_089959298_1]) or (BLQ77_RS06210 [WP_089956751_1] and BLQ77_RS06220 [WP_089956759_1] and BLQ77_RS11885 [WP_089959298_1] and WP_089964282.1 and BLQ77_RS27960 [WP_089964314_1]) | -
Choline transport via ABC system (periplasm) | ATP [cytosol] + H2O [cytosol] + Choline [periplasm] → ADP [cytosol] + Choline [cytosol] + H+ [cytosol] + Phosphate [cytosol] | several | - | WP_040385128.1 and BLQ77_RS12610 [WP_089959589_1] and BLQ77_RS12615 [WP_089959591_1] and osmF [WP_089959592_1] | -
Choline transport via proton symport (periplasm) | Choline [periplasm] + H+ [periplasm] → Choline [cytosol] + H+ [cytosol] | several | - | BLQ77_RS24470 [WP_008887908_1] | -
CO2 transporter via diffusion (periplasm) | CO2 [periplasm] ⇌ CO2 [cytosol] | several | - | none (spontaneous) | -
Cytidine transport in via proton symport (periplasm) | Cytidine [periplasm] + H+ [periplasm] ⇌ Cytidine [cytosol] + H+ [cytosol] | several | - | - | -
D-alanine transport in via proton symport (periplasm) | D-Alanine [periplasm] + H+ [periplasm] → D-Alanine [cytosol] + H+ [cytosol] | several | - | - | -
D-arabinose transport via proton antiport (periplasm) | H+ [periplasm] + D Arabinose [cytosol] → H+ [cytosol] + D Arabinose [periplasm] | several | - | BLQ77_RS26995 [WP_089964170_1] or BLQ77_RS27910 [WP_089964309_1] | -
1-deoxy-d-xyluose transport | H+ [periplasm] + 1-deoxy-D-xylulose [periplasm] → 1-deoxy-D-xylulose [cytosol] + H+ [cytosol] | several | - | - | -
Ethanol reversible transport via diffusion (periplasm) | Ethanol [periplasm] ⇌ Ethanol [cytosol] | several | - | none (spontaneous) | -
Enterochelin transport2 via ABC system periplasm | ATP [cytosol] + Enterochelin [cytosol] + H2O [cytosol] → ADP [cytosol] + H+ [cytosol] + Phosphate [cytosol] + Enterochelin [periplasm] | several | - | BLQ77_RS13490 [WP_089959969_1] | -
Ferulate transport via diffusion   periplasm | Ferulate [periplasm] ⇌ Ferulate [cytosol] | several | - | - | -
D-glucose transport via ABC system (periplasm) | ATP [cytosol] + H2O [cytosol] + D-Glucose [periplasm] → ADP [cytosol] + D-Glucose [cytosol] + H+ [cytosol] + Phosphate [cytosol] | several | 3.6.3.17 | BLQ77_RS03035 [WP_008886191_1] and WP_085954133.1 and BLQ77_RS03020 [WP_089955234_1] and BLQ77_RS03025 [WP_089955238_1] | -
L-glutamate transport via ABC system (periplasm) | ATP [cytosol] + H2O [cytosol] + L-Glutamate [periplasm] → ADP [cytosol] + L-Glutamate [cytosol] + H+ [cytosol] + Phosphate [cytosol] | several | 3.6.3.21 | BLQ77_RS02015 [WP_008884074_1] and BLQ77_RS02030 [WP_008885485_1] and BLQ77_RS02020 [WP_089954749_1] and BLQ77_RS02025 [WP_089954753_1] | -
L-glutamate transport via proton symport, reversible (periplasm) | L-Glutamate [periplasm] + H+ [periplasm] ⇌ L-Glutamate [cytosol] + H+ [cytosol] | several | - | BLQ77_RS24155 [WP_008887291_1] | -
Glycine betaine transport via ABC system (periplasm) | ATP [cytosol] + H2O [cytosol] + Glycine betaine [periplasm] → ADP [cytosol] + Glycine betaine [cytosol] + H+ [cytosol] + Phosphate [cytosol] | several | - | (choV [WP_008883580_1] and choW [WP_008883970_1] and choX [WP_008884727_1]) or (WP_040385128.1 and BLQ77_RS12610 [WP_089959589_1] and BLQ77_RS12615 [WP_089959591_1] and osmF [WP_089959592_1]) | -
Sn-Glycerol 3-phosphate transport via ABC system (periplasm) | ATP [cytosol] + H2O [cytosol] + Glycerol 3-phosphate [periplasm] → ADP [cytosol] + Glycerol 3-phosphate [cytosol] + H+ [cytosol] + Phosphate [cytosol] | several | 3.6.3.20 | - | -
Glycerol transport via channel (periplasm) | Glycerol [cytosol] ⇌ Glycerol [periplasm] | several | - | none (spontaneous) | -
Guanine transport in via proton symport (periplasm) | Guanine [periplasm] + H+ [periplasm] → Guanine [cytosol] + H+ [cytosol] | several | - | BLQ77_RS15050 [WP_089960661_1] | -
H2O transport via diffusion (periplasm) | H2O [periplasm] ⇌ H2O [cytosol] | several | - | aqpZ [WP_040383639_1] (can also be spontaneous) | -
Hydrogen transport diffusion (periplasm) | H2 [periplasm] ⇌ H2 [cytosol] | several | - | none (spontaneous) | -
L-histidine transport via ABC system (periplasm) | ATP [cytosol] + H2O [cytosol] + L-Histidine [periplasm] → ADP [cytosol] + H+ [cytosol] + L-Histidine [cytosol] + Phosphate [cytosol] | several | 3.6.3.21 | (BLQ77_RS13725 [WP_089960061_1] and BLQ77_RS23595 [WP_089963273_1]) or (BLQ77_RS02015 [WP_008884074_1] and BLQ77_RS02030 [WP_008885485_1] and BLQ77_RS02020 [WP_089954749_1] and BLQ77_RS02025 [WP_089954753_1]) or (BLQ77_RS17685 [WP_008883932_1] and BLQ77_RS17700 [WP_008884027_1] and BLQ77_RS17680 [WP_089961605_1] and BLQ77_RS17690 [WP_089961609_1] and BLQ77_RS17695 [WP_089961612_1]) | -
L-isoleucine transport via ABC system (periplasm) | ATP [cytosol] + H2O [cytosol] + L-Isoleucine [periplasm] → ADP [cytosol] + H+ [cytosol] + L-Isoleucine [cytosol] + Phosphate [cytosol] | several | - | (BLQ77_RS02015 [WP_008884074_1] and BLQ77_RS02030 [WP_008885485_1] and BLQ77_RS02020 [WP_089954749_1] and BLQ77_RS02025 [WP_089954753_1]) or (BLQ77_RS11390 [WP_008883144_1] and BLQ77_RS11115 [WP_008883319_1] and WP_089959055.1 and BLQ77_RS14230 [WP_089960295_1] and BLQ77_RS14235 [WP_089960297_1]) or (BLQ77_RS21875 [WP_008885571_1] and BLQ77_RS21870 [WP_008886203_1] and BLQ77_RS15330 [WP_089960745_1] and BLQ77_RS17680 [WP_089961605_1] and BLQ77_RS21860 [WP_089962865_1]) or (BLQ77_RS21875 [WP_008885571_1] and BLQ77_RS11385 [WP_089959058_1] and BLQ77_RS15330 [WP_089960745_1] and BLQ77_RS17680 [WP_089961605_1] and BLQ77_RS21860 [WP_089962865_1]) or (BLQ77_RS21870 [WP_008886203_1] and WP_089959055.1 and BLQ77_RS15330 [WP_089960745_1] and BLQ77_RS17680 [WP_089961605_1] and BLQ77_RS21860 [WP_089962865_1]) or (WP_089959055.1 and BLQ77_RS11385 [WP_089959058_1] and BLQ77_RS15330 [WP_089960745_1] and BLQ77_RS17680 [WP_089961605_1] and BLQ77_RS21860 [WP_089962865_1]) or (WP_089960288.1 and BLQ77_RS14220 [WP_089960291_1] and BLQ77_RS14225 [WP_089960293_1] and BLQ77_RS14230 [WP_089960295_1] and BLQ77_RS21860 [WP_089962865_1]) | -
KDO(2)-lipid IV A transport via ABC system (periplasm) | ATP [cytosol] + H2O [cytosol] + KDO(2)-lipid IV(A) [cytosol] → ADP [cytosol] + H+ [cytosol] + Phosphate [cytosol] + KDO(2)-lipid IV(A) [periplasm] | several | - | BLQ77_RS00160 [WP_089954014_1] or BLQ77_RS19085 [WP_089962089_1] | -
L-leucine transport via ABC system (periplasm) | ATP [cytosol] + H2O [cytosol] + L-Leucine [periplasm] → ADP [cytosol] + H+ [cytosol] + L-Leucine [cytosol] + Phosphate [cytosol] | several | - | (BLQ77_RS02015 [WP_008884074_1] and BLQ77_RS02030 [WP_008885485_1] and BLQ77_RS02020 [WP_089954749_1] and BLQ77_RS02025 [WP_089954753_1]) or (BLQ77_RS11390 [WP_008883144_1] and BLQ77_RS11115 [WP_008883319_1] and WP_089959055.1 and BLQ77_RS14230 [WP_089960295_1] and BLQ77_RS14235 [WP_089960297_1]) or (BLQ77_RS17685 [WP_008883932_1] and BLQ77_RS17700 [WP_008884027_1] and BLQ77_RS17680 [WP_089961605_1] and BLQ77_RS17690 [WP_089961609_1] and BLQ77_RS17695 [WP_089961612_1]) or (BLQ77_RS21875 [WP_008885571_1] and BLQ77_RS21870 [WP_008886203_1] and BLQ77_RS15330 [WP_089960745_1] and BLQ77_RS17680 [WP_089961605_1] and BLQ77_RS21860 [WP_089962865_1]) or (BLQ77_RS21875 [WP_008885571_1] and BLQ77_RS11385 [WP_089959058_1] and BLQ77_RS15330 [WP_089960745_1] and BLQ77_RS17680 [WP_089961605_1] and BLQ77_RS21860 [WP_089962865_1]) or (BLQ77_RS21870 [WP_008886203_1] and WP_089959055.1 and BLQ77_RS15330 [WP_089960745_1] and BLQ77_RS17680 [WP_089961605_1] and BLQ77_RS21860 [WP_089962865_1]) or (WP_089959055.1 and BLQ77_RS11385 [WP_089959058_1] and BLQ77_RS15330 [WP_089960745_1] and BLQ77_RS17680 [WP_089961605_1] and BLQ77_RS21860 [WP_089962865_1]) or (WP_089960288.1 and BLQ77_RS14220 [WP_089960291_1] and BLQ77_RS14225 [WP_089960293_1] and BLQ77_RS14230 [WP_089960295_1] and BLQ77_RS21860 [WP_089962865_1]) | -
Methanol reversible transport via diffusion (periplasm) | Methanol [periplasm] ⇌ Methanol [cytosol] | several | - | none (spontaneous) | -
L-methionine transport via ABC system (periplasm) | ATP [cytosol] + H2O [cytosol] + L-Methionine [periplasm] → ADP [cytosol] + H+ [cytosol] + L-Methionine [cytosol] + Phosphate [cytosol] | several | - | (BLQ77_RS25635 [WP_008887576_1] and BLQ77_RS25630 [WP_089963967_1]) or (BLQ77_RS25635 [WP_008887576_1] and BLQ77_RS25630 [WP_089963967_1] and BLQ77_RS25640 [WP_089963968_1]) or (BLQ77_RS02015 [WP_008884074_1] and BLQ77_RS02030 [WP_008885485_1] and BLQ77_RS02020 [WP_089954749_1] and BLQ77_RS02025 [WP_089954753_1]) | -
Methanesulfonate transport via ABC system (periplasm) | ATP [cytosol] + H2O [cytosol] + Methanesulfonate [periplasm] → ADP [cytosol] + H+ [cytosol] + Methanesulfonate [cytosol] + Phosphate [cytosol] | several | - | BLQ77_RS10565 [WP_089958681_1] and BLQ77_RS10570 [WP_089958685_1] and BLQ77_RS10575 [WP_089958688_1] | -
Nitrate transport via ABC system (periplasm) | ATP [cytosol] + H2O [cytosol] + Nitrate [periplasm] → ADP [cytosol] + H+ [cytosol] + Nitrate [cytosol] + Phosphate [cytosol] | several | 3.6.3.26 | BLQ77_RS06705 [WP_089957020_1] and BLQ77_RS06720 [WP_089957027_1] | -
Oxalate:Formate antiporter (periplasm) | Formate [cytosol] + Oxalate [periplasm] ⇌ Oxalate [cytosol] + Formate [periplasm] | several | - | - | -
Phosphatidate transport via ABC system (n-C12:0, periplasm) | ATP [cytosol] + H2O [cytosol] + 1,2-didodecanoyl-sn-glycerol 3-phosphate [cytosol] → ADP [cytosol] + H+ [cytosol] + Phosphate [cytosol] + 1,2-didodecanoyl-sn-glycerol 3-phosphate [periplasm] | several | - | BLQ77_RS00160 [WP_089954014_1] or BLQ77_RS19085 [WP_089962089_1] | -
Phosphatidate transport via ABC system (n-C14:0, periplasm) | ATP [cytosol] + H2O [cytosol] + 1,2-ditetradecanoyl-sn-glycerol 3-phosphate [cytosol] → ADP [cytosol] + H+ [cytosol] + Phosphate [cytosol] + 1,2-ditetradecanoyl-sn-glycerol 3-phosphate [periplasm] | several | - | BLQ77_RS00160 [WP_089954014_1] or BLQ77_RS19085 [WP_089962089_1] | -
Phosphatidate transport via ABC system (n-C14:1, periplasm) | ATP [cytosol] + H2O [cytosol] + 1,2-ditetradec-7-enoyl-sn-glycerol 3-phosphate [cytosol] → ADP [cytosol] + H+ [cytosol] + Phosphate [cytosol] + 1,2-ditetradec-7-enoyl-sn-glycerol 3-phosphate [periplasm] | several | - | BLQ77_RS00160 [WP_089954014_1] or BLQ77_RS19085 [WP_089962089_1] | -
Phosphatidate transport via ABC system (n-C16:0, periplasm) | ATP [cytosol] + H2O [cytosol] + 1,2-dihexadecanoyl-sn-glycerol 3-phosphate [cytosol] → ADP [cytosol] + H+ [cytosol] + Phosphate [cytosol] + 1,2-dihexadecanoyl-sn-glycerol 3-phosphate [periplasm] | several | - | BLQ77_RS00160 [WP_089954014_1] or BLQ77_RS19085 [WP_089962089_1] | -
Phosphatidate transport via ABC system (n-C16:1, periplasm) | ATP [cytosol] + H2O [cytosol] + 1,2-dihexadec-9-enoyl-sn-glycerol 3-phosphate [cytosol] → ADP [cytosol] + H+ [cytosol] + Phosphate [cytosol] + 1,2-dihexadec-9-enoyl-sn-glycerol 3-phosphate [periplasm] | several | - | BLQ77_RS00160 [WP_089954014_1] or BLQ77_RS19085 [WP_089962089_1] | -
Phosphatidate transport via ABC system (n-C18:0, periplasm) | ATP [cytosol] + H2O [cytosol] + 1,2-dioctadecanoyl-sn-glycerol 3-phosphate [cytosol] → ADP [cytosol] + H+ [cytosol] + Phosphate [cytosol] + 1,2-dioctadecanoyl-sn-glycerol 3-phosphate [periplasm] | several | - | BLQ77_RS00160 [WP_089954014_1] or BLQ77_RS19085 [WP_089962089_1] | -
Phosphatidate transport via ABC system (n-C18:1, periplasm) | ATP [cytosol] + H2O [cytosol] + 1,2-dioctadec-11-enoyl-sn-glycerol 3-phosphate [cytosol] → ADP [cytosol] + H+ [cytosol] + Phosphate [cytosol] + 1,2-dioctadec-11-enoyl-sn-glycerol 3-phosphate [periplasm] | several | - | BLQ77_RS00160 [WP_089954014_1] or BLQ77_RS19085 [WP_089962089_1] | -
Phenylacetic acid transport via sodium symport MSF | Sodium [periplasm] + Phenylacetic acid [periplasm] ⇌ Sodium [cytosol] + Phenylacetic acid [cytosol] | several | - | - | -
Phosphatidylethanolamine transport via ABC system (n-C12:0, periplasm) | ATP [cytosol] + H2O [cytosol] + Phosphatidylethanolamine (didodecanoyl, n-C12:0) [cytosol] → ADP [cytosol] + H+ [cytosol] + Phosphate [cytosol] + Phosphatidylethanolamine (didodecanoyl, n-C12:0) [periplasm] | several | - | BLQ77_RS00160 [WP_089954014_1] or BLQ77_RS13490 [WP_089959969_1] or BLQ77_RS19085 [WP_089962089_1] | -
Phosphatidylethanolamine transport via ABC system (n-C14:0, periplasm) | ATP [cytosol] + H2O [cytosol] + Phosphatidylethanolamine (ditetradecanoyl, n-C14:0) [cytosol] → ADP [cytosol] + H+ [cytosol] + Phosphate [cytosol] + Phosphatidylethanolamine (ditetradecanoyl, n-C14:0) [periplasm] | several | - | BLQ77_RS00160 [WP_089954014_1] or BLQ77_RS19085 [WP_089962089_1] | -
Phosphatidylethanolamine transport via ABC system (n-C14:1, periplasm) | ATP [cytosol] + H2O [cytosol] + Phosphatidylethanolamine (ditetradec-7-enoyl, n-C14:1) [cytosol] → ADP [cytosol] + H+ [cytosol] + Phosphate [cytosol] + Phosphatidylethanolamine (ditetradec-7-enoyl, n-C14:1) [periplasm] | several | - | BLQ77_RS00160 [WP_089954014_1] or BLQ77_RS19085 [WP_089962089_1] | -

Subsystem: Transport, Inner Membrane